L-arginine biosynthesis in Oligella urethralis DNF00040

Class: Amino-acid biosynthesis. Proteins placed by automatic annotation (unreviewed entries).

Sub-pathway: N(2)-acetyl-L-ornithine from L-glutamate
Step 1 of 4: amino-acid N-acetyltransferase (EC 2.3.1.1). Genes: argA (HMPREF2130_04630, A0A095Z9Q0)
  L-glutamate + acetyl-CoA = N-acetyl-L-glutamate + CoA + H(+) [RHEA:24292]
Step 1 of 4: amino-acid N-acetyltransferase (EC 2.3.1.1); glutamate N-acetyltransferase (EC 2.3.1.35). Genes: argJ (HMPREF2130_03570, A0A095ZAN4)
  L-glutamate + acetyl-CoA = N-acetyl-L-glutamate + CoA + H(+) [RHEA:24292]
  N(2)-acetyl-L-ornithine + L-glutamate = N-acetyl-L-glutamate + L-ornithine [RHEA:15349]
Step 2 of 4: acetylglutamate kinase (EC 2.7.2.8). Genes: argB (HMPREF2130_06810, A0A096BB50)
  N-acetyl-L-glutamate + ATP = N-acetyl-L-glutamyl 5-phosphate + ADP [RHEA:14629]
Step 3 of 4: N-acetyl-gamma-glutamyl-phosphate reductase (EC 1.2.1.38). Genes: argC (HMPREF2130_03760, A0A096AL76)
  N-acetyl-L-glutamate 5-semialdehyde + phosphate + NADP(+) = N-acetyl-L-glutamyl 5-phosphate + NADPH + H(+) [RHEA:21588]
Step 4 of 4: acetylornithine transaminase (EC 2.6.1.11). Genes: argD (HMPREF2130_07760, A0A095Z649)
  N(2)-acetyl-L-ornithine + 2-oxoglutarate = N-acetyl-L-glutamate 5-semialdehyde + L-glutamate [RHEA:18049]

Sub-pathway: carbamoyl phosphate from bicarbonate
Step 1 of 1: carbamoyl-phosphate synthase (glutamine-hydrolyzing) (EC 6.3.5.5). Genes: carA (HMPREF2130_04515, A0A095ZA47)
  hydrogencarbonate + L-glutamine + 2 ATP + H2O = carbamoyl phosphate + L-glutamate + 2 ADP + phosphate + 2 H(+) [RHEA:18633]
  L-glutamine + H2O = L-glutamate + NH4(+) [RHEA:15889]
Step 1 of 1: carbamoyl-phosphate synthase (glutamine-hydrolyzing) (EC 6.3.5.5); carbamoyl-phosphate synthase (ammonia) (EC 6.3.4.16). Genes: carB (HMPREF2130_04510, A0A095Z8Z5)
  hydrogencarbonate + L-glutamine + 2 ATP + H2O = carbamoyl phosphate + L-glutamate + 2 ADP + phosphate + 2 H(+) [RHEA:18633]
  hydrogencarbonate + NH4(+) + 2 ATP = carbamoyl phosphate + 2 ADP + phosphate + 2 H(+) [RHEA:18029]

Sub-pathway: L-arginine from L-ornithine and carbamoyl phosphate
Step 1 of 3: ornithine carbamoyltransferase (EC 2.1.3.3). Genes: HMPREF2130_09105 (A0A096B6Y7)
  carbamoyl phosphate + L-ornithine = L-citrulline + phosphate + H(+) [RHEA:19513]
Step 2 of 3: argininosuccinate synthase (EC 6.3.4.5). Genes: HMPREF2130_08275 (A0A095Z6B8)
  L-citrulline + L-aspartate + ATP = 2-(N(omega)-L-arginino)succinate + AMP + diphosphate + H(+) [RHEA:10932]
Step 3 of 3: argininosuccinate lyase (EC 4.3.2.1). Genes: argH (HMPREF2130_04150, A0A095Z994)
  2-(N(omega)-L-arginino)succinate = fumarate + L-arginine [RHEA:24020]
